Arginine biosynthesis - Campylobacter volucris
KEGG pathway cvo00220
Organism: Campylobacter volucris (Prokaryotes > Bacteria > Campylobacterota > Campylobacter)
Projected from a reference pathway through KEGG orthologs, so not all of it need apply to this organism.
Class: Metabolism > Amino acid metabolism

## Ornithine-ammonia cycle (module M00978, partly present)
1) Ammonia => L-Glutamine. ATP + L-Glutamate + Ammonia <=> ADP + Orthophosphate + L-Glutamine (R00253, EC 6.3.1.2). Catalysed by glutamine synthetase: glnA (CVOL_0980).
2) L-Glutamine => Carbamoyl phosphate. 2 ATP + L-Glutamine + HCO3- + H2O <=> 2 ADP + Orthophosphate + L-Glutamate + Carbamoyl phosphate (R00575, EC 6.3.5.5). Catalysed by carbamoyl-phosphate synthase large subunit: carB (CVOL_1382); carbamoyl-phosphate synthase small subunit: carA (CVOL_0362).
3) Carbamoyl phosphate => L-Citrulline. Reaction R01398. No gene is listed for this step.
4) L-Citrulline => N-(L-Arginino)succinate. ATP + L-Citrulline + L-Aspartate <=> AMP + Diphosphate + N-(L-Arginino)succinate (R01954, EC 6.3.4.5). Catalysed by argininosuccinate synthase: argG (CVOL_0746).
5) N-(L-Arginino)succinate => L-Arginine. N-(L-Arginino)succinate <=> Fumarate + L-Arginine (R01086, EC 4.3.2.1). Catalysed by argininosuccinate lyase: argH (CVOL_0272).
6) L-Arginine => CO2 + Ammonia. Reaction R13308. No gene is listed for this step.

## Further reactions
  L-Glutamine => Ammonia. L-Glutamine + H2O <=> L-Glutamate + Ammonia (R00256, EC 3.5.1.2, 6.3.5.5). Catalysed by carbamoyl-phosphate synthase large subunit: carB; carbamoyl-phosphate synthase small subunit: carA; phosphoribosylformylglycinamidine synthase subunit PurQ / glutaminase: purQ (CVOL_0699).
  2-Oxoglutarate => L-Glutamate. L-Aspartate + 2-Oxoglutarate <=> Oxaloacetate + L-Glutamate (R00355, EC 2.6.1.1). Catalysed by aspartate aminotransferase: aspB (CVOL_0520).
